Drain reactions (Amino acids) in Aspergillus oryzae
Subsystem of panAsp_v2 (panAsp-GEM), a genome-scale metabolic model of Aspergillus oryzae. It holds 20 reactions.

Boundary reactions, cytoplasm, leaves the system: L-alanine; L-arginine; L-asparagine; L-aspartate; L-cysteine; L-glutamate; L-glutamine; glycine; L-histidine; L-isoleucine; L-leucine; L-lysine; L-methionine; L-phenylalanine; L-proline; L-serine; L-threonine; L-tryptophan; L-tyrosine; L-valine.